Adenosylcobalamin biosynthesis in Amycolatopsis thailandensis

Class: Cofactor biosynthesis. Proteins placed by automatic annotation (unreviewed entries).

Sub-pathway: cob(II)yrinate a,c-diamide from precorrin-2 (aerobic route)
Step 9 of 10: hydrogenobyrinic acid a,c-diamide synthase (glutamine-hydrolyzing) (EC 6.3.5.9). Genes: cobB (CFP71_10615, A0A229SDT0)
  hydrogenobyrinate + 2 L-glutamine + 2 ATP + 2 H2O = hydrogenobyrinate a,c-diamide + 2 L-glutamate + 2 ADP + 2 phosphate + 2 H(+) [RHEA:12544]

Sub-pathway: adenosylcobalamin from cob(II)yrinate a,c-diamide
Step 2 of 7: corrinoid adenosyltransferase (EC 2.5.1.17). Genes: CFP71_34235 (A0A229RMS9)
  2 cob(II)yrinate a,c diamide + reduced [electron-transfer flavoprotein] + 2 ATP = 2 adenosylcob(III)yrinate a,c-diamide + 2 triphosphate + oxidized [electron-transfer flavoprotein] + 3 H(+) [RHEA:11528]
  2 cob(II)alamin + reduced [electron-transfer flavoprotein] + 2 ATP = 2 adenosylcob(III)alamin + 2 triphosphate + oxidized [electron-transfer flavoprotein] + 3 H(+) [RHEA:28671]
Step 5 of 7: adenosylcobinamide-phosphate guanylyltransferase (EC 2.7.7.62); adenosylcobinamide kinase (EC 2.7.1.156). Genes: CFP71_10590 (A0A229SDE1)
  adenosylcob(III)inamide phosphate + GTP + H(+) = adenosylcob(III)inamide-GDP + diphosphate [RHEA:22712]
  adenosylcob(III)inamide + GTP = adenosylcob(III)inamide phosphate + GDP + H(+) [RHEA:15765]
  adenosylcob(III)inamide + ATP = adenosylcob(III)inamide phosphate + ADP + H(+) [RHEA:15769]
Step 7 of 7: adenosylcobinamide-GDP ribazoletransferase (EC 2.7.8.26). Genes: cobS (CFP71_10600, A0A229SDD5)
  alpha-ribazole + adenosylcob(III)inamide-GDP = adenosylcob(III)alamin + GMP + H(+) [RHEA:16049]
  alpha-ribazole 5'-phosphate + adenosylcob(III)inamide-GDP = adenosylcob(III)alamin 5'-phosphate + GMP + H(+) [RHEA:23560]

Not placed at a step:
Other members. Genes: CFP71_10645 (A0A229SDD6), cobH (CFP71_10675, A0A229SDE3), cobD (CFP71_10585, A0A229SDI1), cobM (CFP71_10635, A0A229SDJ2), CFP71_10670 (A0A229SDT8), cobQ (CFP71_10580, A0A229SE50), CFP71_10630 (A0A229SE60)
